Pathway: Lipoic acid metabolism - Pseudomonas hamedanensis
KEGG pathway phv00785
Organism: Pseudomonas hamedanensis (Prokaryotes > Bacteria > other Gammaproteobacteria > Pseudomonas)
Derived from the reference map by orthology, which does not show that the pathway is active here.
Only part of this genome's gene assignments is listed here.
Class: Metabolism > Metabolism of cofactors and vitamins

Pyruvate oxidation, pyruvate => acetyl-CoA (module M00307, complete in this genome):
Step 1: Pyruvate + Thiamin diphosphate => 2-(alpha-Hydroxyethyl)thiamine diphosphate. Pyruvate + Thiamin diphosphate <=> 2-(alpha-Hydroxyethyl)thiamine diphosphate + CO2 (R00014, EC 1.2.4.1). Catalysed by pyruvate dehydrogenase E1 component: aceE (HU739_015245), aceE (HU739_021565).
Step 2: 2-(alpha-Hydroxyethyl)thiamine diphosphate + Enzyme N6-(lipoyl)lysine <=> [Dihydrolipoyllysine-residue acetyltransferase] S-acetyldihydrolipoyllysine + Thiamin diphosphate (R03270, EC 1.2.4.1). Catalysed by pyruvate dehydrogenase E1 component: aceE.
Step 3: [Dihydrolipoyllysine-residue acetyltransferase] S-acetyldihydrolipoyllysine => Acetyl-CoA + Enzyme N6-(dihydrolipoyl)lysine. Acetyl-CoA + Enzyme N6-(dihydrolipoyl)lysine <=> CoA + [Dihydrolipoyllysine-residue acetyltransferase] S-acetyldihydrolipoyllysine (R02569, EC 2.3.1.12). Catalysed by pyruvate dehydrogenase E2 component (dihydrolipoyllysine-residue acetyltransferase): aceF (HU739_015250).
* Alternative to steps 1-3: Pyruvate => Acetyl-CoA. Pyruvate + CoA + NAD+ <=> Acetyl-CoA + CO2 + NADH + H+ (R00209, EC 1.2.1.104). Catalysed by pyruvate dehydrogenase E1 component: aceE; dihydrolipoyl dehydrogenase: lpdA (HU739_001970), lpdA (HU739_009525), lpdA (HU739_017895); pyruvate dehydrogenase E2 component (dihydrolipoyllysine-residue acetyltransferase): aceF.
Step 4: Enzyme N6-(dihydrolipoyl)lysine <=> Enzyme N6-(lipoyl)lysine. Enzyme N6-(dihydrolipoyl)lysine + NAD+ <=> Enzyme N6-(lipoyl)lysine + NADH + H+ (R07618, EC 1.8.1.4). Catalysed by dihydrolipoyl dehydrogenase: lpdA.

Lipoic acid biosynthesis, plants and bacteria, octanoyl-ACP => dihydrolipoyl-E2/H (module M00881, complete in this genome):
Step 1: Octanoyl-[acp] => [Lipoyl-carrier protein E2]-N6-octanoyl-L-lysine. Octanoyl-[acp] + Lipoyl-carrier protein E2 <=> [Lipoyl-carrier protein E2]-N6-octanoyl-L-lysine + Acyl-carrier protein (R12427, EC 2.3.1.181). Catalysed by lipoyl(octanoyl) transferase: lipB (HU739_025485).
Step 2: [Lipoyl-carrier protein E2]-N6-octanoyl-L-lysine => Enzyme N6-(dihydrolipoyl)lysine. [Lipoyl-carrier protein E2]-N6-octanoyl-L-lysine + [Fe-S] cluster scaffold protein carrying a [4Fe-4S]2+ cluster + 2 S-Adenosyl-L-methionine + 2 Reduced [2Fe-2S] ferredoxin + 8 H+ <=> Enzyme N6-(dihydrolipoyl)lysine + [Fe-S] cluster scaffold protein + 2 Hydrogen sulfide + 4 Fe2+ + 2 L-Methionine + 2 5'-Deoxyadenosine + 2 Oxidized [2Fe-2S] ferredoxin (R12423, EC 2.8.1.8). Catalysed by lipoyl synthase: lipA (HU739_025480).
Step 3: From the substrate of step 1: Octanoyl-[acp] => [Glycine cleavage system H]-N6-octanoyl-L-lysine. Octanoyl-[acp] + Glycine cleavage system H <=> [Glycine cleavage system H]-N6-octanoyl-L-lysine + Acyl-carrier protein (R12428, EC 2.3.1.181). Catalysed by lipoyl(octanoyl) transferase: lipB.
Step 4: [Glycine cleavage system H]-N6-octanoyl-L-lysine => Dihydrolipoylprotein. [Glycine cleavage system H]-N6-octanoyl-L-lysine + [Fe-S] cluster scaffold protein carrying a [4Fe-4S]2+ cluster + 2 S-Adenosyl-L-methionine + 2 Reduced [2Fe-2S] ferredoxin + 8 H+ <=> Dihydrolipoylprotein + [Fe-S] cluster scaffold protein + 2 Hydrogen sulfide + 4 Fe2+ + 2 L-Methionine + 2 5'-Deoxyadenosine + 2 Oxidized [2Fe-2S] ferredoxin (R12424, EC 2.8.1.8). Catalysed by lipoyl synthase: lipA.

Glycine cleavage system (module M00621, complete in this genome):
Step 1: Glycine + Lipoylprotein <=> [Protein]-S8-aminomethyldihydrolipoyllysine + CO2 (R03425, EC 1.4.4.2). Catalysed by glycine cleavage system P protein (glycine dehydrogenase): gcvP (HU739_022630).
Step 2: [Protein]-S8-aminomethyldihydrolipoyllysine + Tetrahydrofolate <=> Dihydrolipoylprotein + 5,10-Methylenetetrahydrofolate + Ammonia (R04125, EC 2.1.2.10). Catalysed by glycine cleavage system T protein (aminomethyltransferase): gcvT (HU739_019115), gcvT (HU739_022640).
Step 3: Dihydrolipoylprotein <=> Lipoylprotein. Dihydrolipoylprotein + NAD+ <=> Lipoylprotein + NADH + H+ (R03815, EC 1.8.1.4). Catalysed by dihydrolipoyl dehydrogenase: lpdA.
Step 4: From the substrate of step 2: Glycine + Tetrahydrofolate => Ammonia + 5,10-Methylenetetrahydrofolate. Glycine + Tetrahydrofolate + NAD+ <=> 5,10-Methylenetetrahydrofolate + Ammonia + CO2 + NADH + H+ (R01221, EC 1.4.1.27). Catalysed by glycine cleavage system P protein (glycine dehydrogenase): gcvP; dihydrolipoyl dehydrogenase: lpdA; glycine cleavage system T protein (aminomethyltransferase): gcvT; glycine cleavage system H protein: gcvH (HU739_019120), gcvH (HU739_022625).

Further reactions:
* Links Enzyme N6-(dihydrolipoyl)lysine + 2-Methylpropanoyl-CoA and [Dihydrolipoyllysine-residue (2-methylpropanoyl)transferase] S-(2-methylpropanoyl)dihydrolipoyllysine. 2-Methylpropanoyl-CoA + Enzyme N6-(dihydrolipoyl)lysine <=> CoA + [Dihydrolipoyllysine-residue (2-methylpropanoyl)transferase] S-(2-methylpropanoyl)dihydrolipoyllysine (R02662, EC 2.3.1.168). Catalysed by 2-oxoisovalerate dehydrogenase E2 component (dihydrolipoyl transacylase): HU739_001975.
* Links Enzyme N6-(dihydrolipoyl)lysine + (S)-2-Methylbutanoyl-CoA and [Dihydrolipoyllysine-residue (2-methylpropanoyl)transferase] S-(2-methylbutanoyl)dihydrolipoyllysine. (S)-2-Methylbutanoyl-CoA + Enzyme N6-(dihydrolipoyl)lysine <=> CoA + [Dihydrolipoyllysine-residue (2-methylpropanoyl)transferase] S-(2-methylbutanoyl)dihydrolipoyllysine (R03174, EC 2.3.1.168). Catalysed by 2-oxoisovalerate dehydrogenase E2 component (dihydrolipoyl transacylase): HU739_001975.
* Links Enzyme N6-(dihydrolipoyl)lysine + 3-Methylbutanoyl-CoA and [Dihydrolipoyllysine-residue (2-methylpropanoyl)transferase] S-(3-methylbutanoyl)dihydrolipoyllysine. 3-Methylbutanoyl-CoA + Enzyme N6-(dihydrolipoyl)lysine <=> CoA + [Dihydrolipoyllysine-residue (2-methylpropanoyl)transferase] S-(3-methylbutanoyl)dihydrolipoyllysine (R04097, EC 2.3.1.168). Catalysed by 2-oxoisovalerate dehydrogenase E2 component (dihydrolipoyl transacylase): HU739_001975.
* 2-Oxoglutarate + Thiamin diphosphate => 3-Carboxy-1-hydroxypropyl-ThPP. 2-Oxoglutarate + Thiamin diphosphate <=> 3-Carboxy-1-hydroxypropyl-ThPP + CO2 (R00621, EC 1.2.4.2). Catalysed by 2-oxoglutarate dehydrogenase E1 component: HU739_009535.
* 3-Carboxy-1-hydroxypropyl-ThPP + Enzyme N6-(lipoyl)lysine <=> [Dihydrolipoyllysine-residue succinyltransferase] S-succinyldihydrolipoyllysine + Thiamin diphosphate (R03316, EC 1.2.4.2). Catalysed by 2-oxoglutarate dehydrogenase E1 component: HU739_009535.
* Links Thiamin diphosphate + 3-Methyl-2-oxobutanoic acid and 2-Methyl-1-hydroxypropyl-ThPP. 3-Methyl-2-oxobutanoic acid + Thiamin diphosphate <=> 2-Methyl-1-hydroxypropyl-ThPP + CO2 (R07599, EC 1.2.4.4). Catalysed by 2-oxoisovalerate dehydrogenase E1 component subunit alpha: HU739_001985; 2-oxoisovalerate dehydrogenase E1 component subunit beta: HU739_001980.
* Links 2-Methyl-1-hydroxypropyl-ThPP + Enzyme N6-(lipoyl)lysine and Thiamin diphosphate + [Dihydrolipoyllysine-residue (2-methylpropanoyl)transferase] S-(2-methylpropanoyl)dihydrolipoyllysine. 2-Methyl-1-hydroxypropyl-ThPP + Enzyme N6-(lipoyl)lysine <=> [Dihydrolipoyllysine-residue (2-methylpropanoyl)transferase] S-(2-methylpropanoyl)dihydrolipoyllysine + Thiamin diphosphate (R07600, EC 1.2.4.4). Catalysed by 2-oxoisovalerate dehydrogenase E1 component subunit alpha: HU739_001985; 2-oxoisovalerate dehydrogenase E1 component subunit beta: HU739_001980.
* Links Thiamin diphosphate + 4-Methyl-2-oxopentanoate and 3-Methyl-1-hydroxybutyl-ThPP. 4-Methyl-2-oxopentanoate + Thiamin diphosphate <=> 3-Methyl-1-hydroxybutyl-ThPP + CO2 (R07601, EC 1.2.4.4). Catalysed by 2-oxoisovalerate dehydrogenase E1 component subunit alpha: HU739_001985; 2-oxoisovalerate dehydrogenase E1 component subunit beta: HU739_001980.
* Links 3-Methyl-1-hydroxybutyl-ThPP + Enzyme N6-(lipoyl)lysine and Thiamin diphosphate + [Dihydrolipoyllysine-residue (2-methylpropanoyl)transferase] S-(3-methylbutanoyl)dihydrolipoyllysine. 3-Methyl-1-hydroxybutyl-ThPP + Enzyme N6-(lipoyl)lysine <=> [Dihydrolipoyllysine-residue (2-methylpropanoyl)transferase] S-(3-methylbutanoyl)dihydrolipoyllysine + Thiamin diphosphate (R07602, EC 1.2.4.4). Catalysed by 2-oxoisovalerate dehydrogenase E1 component subunit alpha: HU739_001985; 2-oxoisovalerate dehydrogenase E1 component subunit beta: HU739_001980.
* Links Thiamin diphosphate + (S)-3-Methyl-2-oxopentanoic acid and 2-Methyl-1-hydroxybutyl-ThPP. (S)-3-Methyl-2-oxopentanoic acid + Thiamin diphosphate <=> 2-Methyl-1-hydroxybutyl-ThPP + CO2 (R07603, EC 1.2.4.4). Catalysed by 2-oxoisovalerate dehydrogenase E1 component subunit alpha: HU739_001985; 2-oxoisovalerate dehydrogenase E1 component subunit beta: HU739_001980.
* Links 2-Methyl-1-hydroxybutyl-ThPP + Enzyme N6-(lipoyl)lysine and Thiamin diphosphate + [Dihydrolipoyllysine-residue (2-methylpropanoyl)transferase] S-(2-methylbutanoyl)dihydrolipoyllysine. 2-Methyl-1-hydroxybutyl-ThPP + Enzyme N6-(lipoyl)lysine <=> [Dihydrolipoyllysine-residue (2-methylpropanoyl)transferase] S-(2-methylbutanoyl)dihydrolipoyllysine + Thiamin diphosphate (R07604, EC 1.2.4.4). Catalysed by 2-oxoisovalerate dehydrogenase E1 component subunit alpha: HU739_001985; 2-oxoisovalerate dehydrogenase E1 component subunit beta: HU739_001980.
* [Dihydrolipoyllysine-residue succinyltransferase] S-glutaryldihydrolipoyllysine => Enzyme N6-(dihydrolipoyl)lysine + Glutaryl-CoA. Glutaryl-CoA + Enzyme N6-(dihydrolipoyl)lysine <=> CoA + [Dihydrolipoyllysine-residue succinyltransferase] S-glutaryldihydrolipoyllysine (R02571, EC 2.3.1.61). Catalysed by 2-oxoglutarate dehydrogenase E2 component (dihydrolipoamide succinyltransferase): odhB (HU739_009530).
* [Dihydrolipoyllysine-residue succinyltransferase] S-succinyldihydrolipoyllysine => Succinyl-CoA + Enzyme N6-(dihydrolipoyl)lysine. Succinyl-CoA + Enzyme N6-(dihydrolipoyl)lysine <=> CoA + [Dihydrolipoyllysine-residue succinyltransferase] S-succinyldihydrolipoyllysine (R02570, EC 2.3.1.61). Catalysed by 2-oxoglutarate dehydrogenase E2 component (dihydrolipoamide succinyltransferase): odhB.

Modules complete in this genome:
* Glycine cleavage system (M00621)
* Pyruvate oxidation, pyruvate => acetyl-CoA (M00307)
* Lipoic acid biosynthesis, plants and bacteria, octanoyl-ACP => dihydrolipoyl-E2/H (M00881)
